Organism: Clostridium puniceum. Proteins placed by automatic annotation (unreviewed entries).

Sub-pathway: 4-methyl-5-(2-phosphoethyl)-thiazole from 5-(2-hydroxyethyl)-4-methylthiazole
Step 1 of 1: hydroxyethylthiazole kinase (EC 2.7.1.50). Genes: thiM (CLPUN_03590, A0A1S8TX10)
  5-(2-hydroxyethyl)-4-methylthiazole + ATP = 4-methyl-5-(2-phosphooxyethyl)-thiazole + ADP + H(+) [RHEA:24212]

Sub-pathway: thiamine phosphate from 4-amino-2-methyl-5-diphosphomethylpyrimidine and 4-methyl-5-(2-phosphoethyl)-thiazole
Step 1 of 1: thiamine phosphate synthase (EC 2.5.1.3). Genes: thiE (CLPUN_03580, A0A1S8TXA5)
  4-methyl-5-(2-phosphooxyethyl)-thiazole + 4-amino-2-methyl-5-(diphosphooxymethyl)pyrimidine + H(+) = thiamine phosphate + diphosphate [RHEA:22328]
  2-[(2R,5Z)-2-carboxy-4-methylthiazol-5(2H)-ylidene]ethyl phosphate + 4-amino-2-methyl-5-(diphosphooxymethyl)pyrimidine + 2 H(+) = thiamine phosphate + CO2 + diphosphate [RHEA:47844]
  2-(2-carboxy-4-methylthiazol-5-yl)ethyl phosphate + 4-amino-2-methyl-5-(diphosphooxymethyl)pyrimidine + 2 H(+) = thiamine phosphate + CO2 + diphosphate [RHEA:47848]

Not placed at a step:
Member: tRNA uracil 4-sulfurtransferase (EC 2.8.1.4). Genes: thiI (CLPUN_37520, A0A1S8TA21)
  [ThiI sulfur-carrier protein]-S-sulfanyl-L-cysteine + a uridine in tRNA + 2 reduced [2Fe-2S]-[ferredoxin] + ATP + H(+) = [ThiI sulfur-carrier protein]-L-cysteine + a 4-thiouridine in tRNA + 2 oxidized [2Fe-2S]-[ferredoxin] + AMP + diphosphate [RHEA:24176]
  [ThiS sulfur-carrier protein]-C-terminal Gly-Gly-AMP + S-sulfanyl-L-cysteinyl-[cysteine desulfurase] + AH2 = [ThiS sulfur-carrier protein]-C-terminal-Gly-aminoethanethioate + L-cysteinyl-[cysteine desulfurase] + A + AMP + 2 H(+) [RHEA:43340]
Member: phosphomethylpyrimidine synthase (EC 4.1.99.17). Genes: thiC (CLPUN_03600, A0A1S8TWY3)
  5-amino-1-(5-phospho-beta-D-ribosyl)imidazole + S-adenosyl-L-methionine = 4-amino-2-methyl-5-(phosphooxymethyl)pyrimidine + CO + 5'-deoxyadenosine + formate + L-methionine + 3 H(+) [RHEA:24840]
Member: thiazole synthase (EC 2.8.1.10). Genes: thiG (CLPUN_13810, A0A1S8TRC1)
  [ThiS sulfur-carrier protein]-C-terminal-Gly-aminoethanethioate + 2-iminoacetate + 1-deoxy-D-xylulose 5-phosphate = [ThiS sulfur-carrier protein]-C-terminal Gly-Gly + 2-[(2R,5Z)-2-carboxy-4-methylthiazol-5(2H)-ylidene]ethyl phosphate + 2 H2O + H(+) [RHEA:26297]

Pathway: thiamine diphosphate biosynthesis (cofactor biosynthesis) in Clostridium puniceum.
